Pathway: One carbon pool by folate - Comamonas sediminis
KEGG pathway csen00670
Organism: Comamonas sediminis (Prokaryotes > Bacteria > Betaproteobacteria > Comamonas)
Genes are placed on KEGG's reference pathway by orthology. The organism may not use every step.
Class: Metabolism > Metabolism of cofactors and vitamins

C1-unit interconversion, prokaryotes (module M00140, partly present):
(1) Tetrahydrofolate <=> 5,10-Methylenetetrahydrofolate. 5,10-Methylenetetrahydrofolate + Glycine + H2O <=> Tetrahydrofolate + L-Serine (R00945, EC 2.1.2.1). Catalysed by glycine hydroxymethyltransferase: glyA (ACQYWY_05940).
(2) 5,10-Methylenetetrahydrofolate <=> 5,10-Methenyltetrahydrofolate. 5,10-Methylenetetrahydrofolate + NADP+ <=> 5,10-Methenyltetrahydrofolate + NADPH (R01220, EC 1.5.1.5). Catalysed by methylenetetrahydrofolate dehydrogenase (NADP+) / methenyltetrahydrofolate cyclohydrolase: folD (ACQYWY_03555).
(3) 5,10-Methenyltetrahydrofolate <=> 10-Formyltetrahydrofolate. 5,10-Methenyltetrahydrofolate + H2O <=> 10-Formyltetrahydrofolate + H+ (R01655, EC 3.5.4.9). Catalysed by methylenetetrahydrofolate dehydrogenase (NADP+) / methenyltetrahydrofolate cyclohydrolase: folD.
(4) 10-Formyltetrahydrofolate <=> Tetrahydrofolate. Reaction R00943. No gene is listed for this step.

Methionine degradation (module M00035, partly present):
(1) L-Methionine => S-Adenosyl-L-methionine. Orthophosphate + Diphosphate + S-Adenosyl-L-methionine <=> ATP + L-Methionine + H2O (R00177, EC 2.5.1.6). Catalysed by S-adenosylmethionine synthetase: metK (ACQYWY_11715).
(2) S-Adenosyl-L-methionine => S-Adenosyl-L-homocysteine. S-Adenosyl-L-methionine + DNA cytosine <=> S-Adenosyl-L-homocysteine + 5-Methylcytosine in DNA (R04858, EC 2.1.1.37). Catalysed by DNA (cytosine-5)-methyltransferase 1: ACQYWY_21630.
(3) S-Adenosyl-L-homocysteine => L-Homocysteine. S-Adenosyl-L-homocysteine + H2O <=> Adenosine + L-Homocysteine (R00192, EC 3.13.2.1). Catalysed by adenosylhomocysteinase: ahcY (ACQYWY_19090).
(4) L-Serine + L-Homocysteine => L-Cystathionine. Reaction R01290. No gene is listed for this step.

Further reactions:
* 5-Methyltetrahydrofolate <=> Tetrahydrofolate. 5-Methyltetrahydrofolate + L-Homocysteine <=> Tetrahydrofolate + L-Methionine (R00946, EC 2.1.1.13). Catalysed by 5-methyltetrahydrofolate--homocysteine methyltransferase: metH (ACQYWY_15365), ACQYWY_15695.
* Tetrahydrofolate <=> 5,10-Methylenetetrahydrofolate. [Protein]-S8-aminomethyldihydrolipoyllysine + Tetrahydrofolate <=> Dihydrolipoylprotein + 5,10-Methylenetetrahydrofolate + Ammonia (R04125, EC 2.1.2.10). Catalysed by glycine cleavage system T protein (aminomethyltransferase): gcvT (ACQYWY_05485).
* 5,10-Methylenetetrahydrofolate <=> Dihydrofolate. dUMP + 5,10-Methylenetetrahydrofolate <=> Dihydrofolate + dTMP (R02101, EC 2.1.1.45). Catalysed by thymidylate synthase: ACQYWY_06010.
* Dihydrofolate <=> Tetrahydrofolate. Tetrahydrofolate + NAD+ <=> Dihydrofolate + NADH + H+ (R00936, EC 1.5.1.3). Catalysed by dihydrofolate reductase: ACQYWY_02805.
* Dihydrofolate <=> Tetrahydrofolate. Tetrahydrofolate + NADP+ <=> Dihydrofolate + NADPH + H+ (R00939, EC 1.5.1.3). Catalysed by dihydrofolate reductase: ACQYWY_02805.
* 5,10-Methylenetetrahydrofolate => 5-Methyltetrahydrofolate. 5-Methyltetrahydrofolate + NAD+ <=> 5,10-Methylenetetrahydrofolate + NADH + H+ (R07168, EC 1.5.1.54). Catalysed by methylenetetrahydrofolate reductase (NADH): metF (ACQYWY_19100).
* 5,10-Methenyltetrahydrofolate => Folinic acid. Folinic acid <=> 5,10-Methenyltetrahydrofolate + H2O (R02300, EC 2.1.2.10). Catalysed by glycine cleavage system T protein (aminomethyltransferase): gcvT.
* Folinic acid => 5,10-Methenyltetrahydrofolate. ATP + Folinic acid + H+ <=> ADP + Orthophosphate + 5,10-Methenyltetrahydrofolate (R02301, EC 6.3.3.2). Catalysed by 5-formyltetrahydrofolate cyclo-ligase: ACQYWY_18545.
* 5,10-Methenyltetrahydrofolate => Tetrahydrofolate. 5'-Phosphoribosylglycinamide + 5,10-Methenyltetrahydrofolate + H2O <=> 5'-Phosphoribosyl-N-formylglycinamide + Tetrahydrofolate (R04326, EC 2.1.2.2). Catalysed by phosphoribosylglycinamide formyltransferase 1: purN (ACQYWY_10685).
* 10-Formyltetrahydrofolate => Tetrahydrofolate. 10-Formyltetrahydrofolate + H2O <=> Formate + Tetrahydrofolate (R00944, EC 3.5.1.10). Catalysed by formyltetrahydrofolate deformylase: purU (ACQYWY_17760).
* 10-Formyltetrahydrofolate <=> Tetrahydrofolate. 10-Formyltetrahydrofolate + 5'-Phosphoribosylglycinamide <=> Tetrahydrofolate + 5'-Phosphoribosyl-N-formylglycinamide (R04325, EC 2.1.2.2). Catalysed by phosphoribosylglycinamide formyltransferase 1: purN.
* 10-Formyltetrahydrofolate <=> Tetrahydrofolate. 10-Formyltetrahydrofolate + 1-(5'-Phosphoribosyl)-5-amino-4-imidazolecarboxamide <=> Tetrahydrofolate + 1-(5'-Phosphoribosyl)-5-formamido-4-imidazolecarboxamide (R04560, EC 2.1.2.3). Catalysed by phosphoribosylaminoimidazolecarboxamide formyltransferase / IMP cyclohydrolase: purH (ACQYWY_20060).
* Folate => Tetrahydrofolate. Tetrahydrofolate + 2 NAD+ <=> Folate + 2 NADH + 2 H+ (R00937, EC 1.5.1.3). Catalysed by dihydrofolate reductase: ACQYWY_02805.
* Folate => Tetrahydrofolate. Tetrahydrofolate + 2 NADP+ <=> Folate + 2 NADPH + 2 H+ (R00940, EC 1.5.1.3). Catalysed by dihydrofolate reductase: ACQYWY_02805.
* Folate <=> Dihydrofolate. Dihydrofolate + NAD+ <=> Folate + NADH + H+ (R02235, EC 1.5.1.3). Catalysed by dihydrofolate reductase: ACQYWY_02805.
* Folate <=> Dihydrofolate. Dihydrofolate + NADP+ <=> Folate + NADPH + H+ (R02236, EC 1.5.1.3). Catalysed by dihydrofolate reductase: ACQYWY_02805.

Other genes on the map:
* gcvP (ACQYWY_05495): (GenBank) aminomethyl-transferring glycine dehydrogenase [K00281; EC 1.4.4.2]
* lpdA (ACQYWY_02975): (GenBank) dihydrolipoyl dehydrogenase [K00382; EC 1.8.1.4]
* lpdA (ACQYWY_03530): (GenBank) dihydrolipoyl dehydrogenase [K00382; EC 1.8.1.4]
* gcvH (ACQYWY_05490): (GenBank) glycine cleavage system protein GcvH [K02437]

Modules complete in this genome:
* Tetrahydrofolate biosynthesis, GTP => THF (M00126)
* Glycine cleavage system (M00621)
